Organism: Candidatus Annandia adelgestsuga. Proteins placed by automatic annotation (unreviewed entries).

Sub-pathway: D-glyceraldehyde 3-phosphate and glycerone phosphate from D-glucose
Step 3 of 4: 6-phosphofructokinase (EC 2.7.1.11). Genes: pfkA (C3B56_00344, A0A3S9J7S7)
  beta-D-fructose 6-phosphate + ATP = beta-D-fructose 1,6-bisphosphate + ADP + H(+) [RHEA:16109]

Sub-pathway: D-glyceraldehyde 3-phosphate from glycerone phosphate
Step 1 of 1: triose-phosphate isomerase (EC 5.3.1.1). Genes: tpiA (C3B56_00343, A0A3S5HNY6)
  D-glyceraldehyde 3-phosphate = dihydroxyacetone phosphate [RHEA:18585]

Sub-pathway: pyruvate from D-glyceraldehyde 3-phosphate
Step 2 of 5: phosphoglycerate kinase (EC 2.7.2.3). Genes: pgk (C3B56_00161, A0A3S9J7K5)
  (2R)-3-phosphoglycerate + ATP = (2R)-3-phospho-glyceroyl phosphate + ADP [RHEA:14801]
Step 3 of 5: phosphoglycerate mutase (2,3-diphosphoglycerate-dependent) (EC 5.4.2.11); phosphoglycerate mutase (2,3-diphosphoglycerate-independent) (EC 5.4.2.12). Genes: gpmA (C3B56_00321, A0A3S5HNY5)
  (2R)-2-phosphoglycerate = (2R)-3-phosphoglycerate [RHEA:15901]
Step 4 of 5: phosphopyruvate hydratase (EC 4.2.1.11). Genes: eno (C3B56_00012, A0A3Q9CLI3)
  (2R)-2-phosphoglycerate = phosphoenolpyruvate + H2O [RHEA:10164]
Step 5 of 5: pyruvate kinase (EC 2.7.1.40). Genes: pykF (C3B56_00287, A0A3S9J7M2)
  pyruvate + ATP = phosphoenolpyruvate + ADP + H(+) [RHEA:18157]

Pathway: glycolysis (carbohydrate degradation) in Candidatus Annandia adelgestsuga.
